RNA polymerase - Gordonia alkanivorans
KEGG pathway gav03020
Organism: Gordonia alkanivorans (Prokaryotes > Bacteria > Actinomycetota > Gordonia)
Genes are placed on KEGG's reference pathway by orthology. The organism may not use every step.
Class: Genetic Information Processing > Transcription

[Genes]
  C5O27_21925: DNA-directed RNA polymerase subunit beta [K03043; EC 2.7.7.6]
  C5O27_21920: DNA-directed RNA polymerase subunit beta' [K03046; EC 2.7.7.6]
  C5O27_09490: DNA-directed RNA polymerase subunit alpha [K03040; EC 2.7.7.6]
  C5O27_14495: DNA-directed RNA polymerase subunit omega [K03060; EC 2.7.7.6]
